Protoheme biosynthesis in Flavobacterium stagni

Class: Porphyrin-containing compound metabolism. Proteins placed by automatic annotation (unreviewed entries).

Sub-pathway: protoheme from protoporphyrin-IX
Step 1 of 1: protoporphyrin ferrochelatase (EC 4.98.1.1); coproporphyrin ferrochelatase (EC 4.99.1.9). Genes: hemH (EQG61_02895, A0A4Q1KD03)
  heme b + 2 H(+) = protoporphyrin IX + Fe(2+) [RHEA:22584]
  Fe-coproporphyrin III + 2 H(+) = coproporphyrin III + Fe(2+) [RHEA:49572]
